Organism: Sharpea porci. Proteins placed by automatic annotation (unreviewed entries).

Sub-pathway: acetyl-CoA from acetate
Step 1 of 2: acetate kinase (EC 2.7.2.1). Genes: ackA (FYJ79_00275, A0A844FRL4), ackA (FYJ79_01315, A0A844FRN9)
  acetate + ATP = acetyl phosphate + ADP [RHEA:11352]

Pathway: acetyl-CoA biosynthesis (metabolic intermediate biosynthesis) in Sharpea porci.
